Protoporphyrin-IX biosynthesis in Streptomyces zagrosensis

Class: Porphyrin-containing compound metabolism. Proteins placed by automatic annotation (unreviewed entries).

Sub-pathway: 5-aminolevulinate from L-glutamyl-tRNA(Glu)
Step 1 of 2: glutamyl-tRNA reductase (EC 1.2.1.70). Genes: hemA (FHS42_005047, A0A7W9QDY2)
  (S)-4-amino-5-oxopentanoate + tRNA(Glu) + NADP(+) = L-glutamyl-tRNA(Glu) + NADPH + H(+) [RHEA:12344]
Step 2 of 2: glutamate-1-semialdehyde 2,1-aminomutase (EC 5.4.3.8). Genes: hemL (FHS42_005100, A0A7W9QDC1)
  (S)-4-amino-5-oxopentanoate = 5-aminolevulinate [RHEA:14265]

Sub-pathway: coproporphyrinogen-III from 5-aminolevulinate
Step 1 of 4: porphobilinogen synthase (EC 4.2.1.24). Genes: FHS42_005050 (A0A7W9V174)
  2 5-aminolevulinate = porphobilinogen + 2 H2O + H(+) [RHEA:24064]
Step 4 of 4: uroporphyrinogen decarboxylase (EC 4.1.1.37). Genes: hemE (FHS42_003139, A0A7W9Q9H2)
  uroporphyrinogen III + 4 H(+) = coproporphyrinogen III + 4 CO2 [RHEA:19865]
